Organism: Colletotrichum fioriniae PJ7. Proteins placed by automatic annotation (unreviewed entries).

Other members. Genes: CFIO01_00501 (A0A010R714), CFIO01_04953 (A0A010RT99)

Pathway: protein neddylation (protein modification) in Colletotrichum fioriniae PJ7.
